Myo-inositol biosynthesis in Trema andersonii

Class: Polyol metabolism. Proteins placed by automatic annotation (unreviewed entries).

Sub-pathway: myo-inositol from D-glucose 6-phosphate
Step 1 of 2: inositol-3-phosphate synthase (EC 5.5.1.4). Genes: PanWU01x14_118150 (A0A2P5CW69)
  D-glucose 6-phosphate = 1D-myo-inositol 3-phosphate [RHEA:10716]
Step 2 of 2: inositol-phosphate phosphatase (EC 3.1.3.25). Genes: PanWU01x14_345040 (A0A2P5ACU1), PanWU01x14_257940 (A0A2P5B9V2)
  a myo-inositol phosphate + H2O = myo-inositol + phosphate [RHEA:24056]
